Organism: Beta vulgaris subsp. vulgaris
Source: MapMan bin assignment (MapMan store resource 534)

Genes assigned to this bin (13):
bv1_018370_yfrd, bv4_095720_cndg, bv3_059840_noxq, bv4_086850_ncij, bv_001490_yywz, bv6_136190_cygi, bv_010700_xqkf, bv6_150510_oyfw, bv3_060480_yxxg, bv6_131170_gezt, q9mf81, bv6_150690_wmrr, bv5_118270_wwos

MapMan bin: RNA biosynthesis > transcriptional regulation > transcription factor (SBP)
Identifier: 15.5.18
Parent bin: RNA biosynthesis > transcriptional regulation
